MapMan bin: Nutrient uptake > metal homeostasis > copper > uptake transport > copper transporter (COPT)
Species: Musa acuminata
Database: MapMan bin assignment (PLAZA 5.0)
Identifier: 25.4.3.2.1
Parent bin: Nutrient uptake > metal homeostasis > copper > uptake transport

Genes assigned to this bin (8):
Ma01_g03660 Ma02_g05010 Ma03_g09620 Ma05_g04910 Ma06_g31280 Ma06_g35410 Ma09_g13850 Ma10_g02390
